Organism: Leptospira kirschneri str. 200802841. Proteins placed by automatic annotation (unreviewed entries).

Sub-pathway: sirohydrochlorin from precorrin-2
Step 1 of 1: precorrin-2 dehydrogenase (EC 1.3.1.76). Genes: LEP1GSC131_4105 (A0A828XR39)
  precorrin-2 + NAD(+) = sirohydrochlorin + NADH + 2 H(+) [RHEA:15613]

Pathway: siroheme biosynthesis (porphyrin-containing compound metabolism) in Leptospira kirschneri str. 200802841.
